luteolin biosynthesis

Organism: Quercus suber
Source: CorkoakCyc enzyme list, placed on PMN pathways by enzyme name (computationally predicted pathway/genome database)

Identifier: PWY-5060
Pathway class: Flavone Biosynthesis
Linked pathways: (2S)-naringenin -> flavonoid biosynthesis
Evidence in the reference record: experimental
References: PMID 10652133, 3738520, 11130659, 11516175, 16137727, 2221917, 12782296, 11773526

Summary (from the reference record of this pathway):
General background: Flavones such as apigenin and luteolin represent one of the most abundant and important subclasses of the 9000 flavonoids described so far [PMID 10652133]. Flavones belong to the most widespread compounds in plants and have been found in all major land-plant lineages. The biosynthesis of flavones has been studied intensively because of their contribution to unique physiological and developmental processes in plants. Luteolin has a defined role as a signalling molecule involved in the induction and expression of nodulation genes [PMID 3738520]. Flavones in general have been demonstrated to be significantly involved in the evolvement of the preferred attractant for bee pollinators, i.e. blue flower colours which are restricted to the higher developed angiosperm plant families [PMID 11130659]. In addition, flavones possess antioxidative activity [PMID 11516175] frequently employed in the prevention of cancer and coronary heart disease [PMID 16137727]. About the pathway: The oxidation of flavanones to flavones is catalyzed by flavone synthases introducing a double bound between the C atoms 2 and 3 of the C-ring. Interestingly, the biosynthesis of flavone is carried out by two completely different flavone synthases, i.e. flavone synthase I (EC 1.14.11.22) and flavone synthase II. While flavone synthase II (FNS II), a membrane bound cytochrome P450 dependent monooxygenase is found in many plant families the soluble dioxygenase flavone synthase I (FNS I) has only been isolated from members of the Apiacea family to date [PMID 2221917]. FNS I belongs to the family of 2-oxoglutarate-dependent dioxygenases which are involved in many different metabolic processes of plants, bacteria, fungi and animals [PMID 11516175]. Among the five 2-oxoglutarate-dependent enzymes involved in flavonoid biosynthesis (compare flavonol biosynthesis) FNS I is considered highly pathway specific because of its distinct substrate specificity [PMID 12782296]. The flavone synthases I and II catalyze the 2,3-desaturation of the flavanone in one step, i.e. the formation of apigenin from naringnin and luteollin from eriodictyol, respectively (this pathway). Although it had been suggested that FSN I may catalyze a sequential C3 hydroxylation and dehydration a vicinal desaturation without the release of a free intermediate was experimentally verified [PMID 12782296]. The formation of the dihydroxylated B-ring compound luteolin requires an additional hydroxylation step carried out by the cytochrome P450 dependent monooxygenase flavonoid 3'(β)-hydroxylase [PMID 11773526]. The two possible routes leading to luteolin (via eridictyol or apigenin) are displayed in this pathway.

Reactions in order:
1. (2S)-naringenin + 2-oxoglutarate + dioxygen => apigenin + succinate + CO2 + H2O + H+ (EC 1.14.11.22; RXN-7686)
   no enzyme is linked to this step in the database
2. (2S)-naringenin + dioxygen + NADPH => apigenin + NADP+ + 2 H2O (EC 1.14.13; RXN-7650)
   enzyme: apigenin synthase, encoded by LOC111983911
3. apigenin + a reduced [NADPH-hemoprotein reductase] + dioxygen => luteolin + an oxidized [NADPH-hemoprotein reductase] + H2O (EC 1.14.14.82; RXN66-587)
   no enzyme is linked to this step in the database
   follows step 1
4. (2S)-naringenin + dioxygen + NADPH => (2S)-eriodictyol + NADP+ + H2O (EC 1.14.14.82; RXN-7652)
   enzyme: flavonoid 3'-monooxygenase, encoded by LOC111989710, LOC111993015, LOC111993016, LOC111993017, LOC112022175, LOC112009787, LOC112011773, LOC112035831, LOC111986572, LOC112039462, LOC112001481, LOC112001676
5. (2S)-eriodictyol + 2-oxoglutarate + dioxygen => luteolin + succinate + CO2 + H2O (EC 1.14.11.22; RXN-7687)
   no enzyme is linked to this step in the database
6. H+ + (2S)-eriodictyol + NADPH + dioxygen => luteolin + NADP+ + 2 H2O (EC 1.14.13; RXN-7653)
   no enzyme is linked to this step in the database
   follows step 4

Genes (13): LOC111983911, LOC111989710, LOC111993015, LOC111993016, LOC111993017, LOC112022175, LOC112009787, LOC112011773, LOC112035831, LOC111986572, LOC112039462, LOC112001481, LOC112001676
